Siroheme biosynthesis in Winogradskyella eximia

Class: Porphyrin-containing compound metabolism. Proteins placed by automatic annotation (unreviewed entries).

Sub-pathway: sirohydrochlorin from precorrin-2
Step 1 of 1: precorrin-2 dehydrogenase (EC 1.3.1.76). Genes: DFQ10_106140 (A0A3D9H144)
  precorrin-2 + NAD(+) = sirohydrochlorin + NADH + 2 H(+) [RHEA:15613]
